Clusters of the STRING functional association network
Organism: Oryza meridionalis

Mixed, incl. Zinc-binding, and Domain in the RNA-binding Lupus La protein: A0A0E0C3M8, A0A0E0CRJ1, A0A0E0CU13, A0A0E0CVD1, A0A0E0D2L0, A0A0E0D2U5, A0A0E0E6W5, A0A0E0E823, A0A0E0EBP8, A0A0E0EUF3, A0A0E0F6Z5
Zinc-binding, and Domain in the RNA-binding Lupus La protein: A0A0E0CVD1, A0A0E0D2L0, A0A0E0D2U5, A0A0E0E6W5, A0A0E0EUF3
Mixed, incl. Clustered mitochondria, and Mitochondrion localization: A0A0E0BWS0, A0A0E0CIB8, A0A0E0CQN3, A0A0E0D9A4, A0A0E0DYK3
Mixed, incl. Uncharacterised conserved protein UCP015417, vWA, and Glyoxalase/Bleomycin resistance protein/Dihydroxybiphenyl dioxygenase: A0A0E0CGD3, A0A0E0CGM7, A0A0E0CN42, A0A0E0CS65, A0A0E0DDQ6, A0A0E0DG06, A0A0E0DGD5, A0A0E0DX97, A0A0E0E4J0, A0A0E0E4U8, A0A0E0E7N2, A0A0E0E8J7, A0A0E0E8J8, A0A0E0EAW8, A0A0E0EFI6, A0A0E0FBE9
Glyoxalase/Bleomycin resistance protein/Dihydroxybiphenyl dioxygenase, and Domain of unknown function (DUF2828): A0A0E0DG06, A0A0E0DX97, A0A0E0E7N2, A0A0E0E8J8, A0A0E0EFI6
Mixed, incl. Isochorismatase-like, and Quinolinate metabolic process: A0A0E0CN42, A0A0E0CS65, A0A0E0DDQ6, A0A0E0DGD5, A0A0E0EAW8, A0A0E0FBE9
Domain in homologues of a S. cerevisiae phosphatidylinositol transfer protein (Sec14p), and Endosome: A0A0E0C0C7, A0A0E0CAY5, A0A0E0CCF8, A0A0E0CF20, A0A0E0CKU8, A0A0E0CL48, A0A0E0CL87, A0A0E0CP73, A0A0E0CRK7, A0A0E0D5X2, A0A0E0D8U7, A0A0E0D9L4, A0A0E0DAB6, A0A0E0DD51, A0A0E0DD87, A0A0E0DFQ0, A0A0E0DM75, A0A0E0DP34, A0A0E0DP35, A0A0E0DQ73, A0A0E0DRS2, A0A0E0DYI9, A0A0E0E3Q9, A0A0E0E6B1, A0A0E0E6E7, A0A0E0EAU2, A0A0E0EKJ5, A0A0E0EKP7, A0A0E0EMT0, A0A0E0EN52, A0A0E0ETA3
Domain in homologues of a S. cerevisiae phosphatidylinositol transfer protein (Sec14p): A0A0E0C0C7, A0A0E0CCF8, A0A0E0CF20, A0A0E0CL48, A0A0E0CRK7, A0A0E0D5X2, A0A0E0D8U7, A0A0E0D9L4, A0A0E0DD87, A0A0E0DP34, A0A0E0DP35, A0A0E0DQ73, A0A0E0E3Q9, A0A0E0EAU2, A0A0E0EKJ5, A0A0E0EMT0, A0A0E0EN52, A0A0E0ETA3
CRAL/TRIO, N-terminal domain superfamily: A0A0E0C0C7, A0A0E0CCF8, A0A0E0CL48, A0A0E0D8U7, A0A0E0D9L4, A0A0E0DD87, A0A0E0DP35, A0A0E0DQ73, A0A0E0E3Q9, A0A0E0EKJ5, A0A0E0EMT0, A0A0E0ETA3
CRAL/TRIO, N-terminal domain superfamily: A0A0E0CCF8, A0A0E0CL48, A0A0E0D8U7, A0A0E0D9L4, A0A0E0DQ73, A0A0E0E3Q9
Endosome, and LETM1-like, ribosome-binding domain: A0A0E0CKU8, A0A0E0DD51, A0A0E0DFQ0, A0A0E0DYI9, A0A0E0E6B1
Mixed, incl. Xyloglucan:xyloglucosyl transferase activity, and Expansin: A0A0E0CDB9, A0A0E0CJ77, A0A0E0CJ79, A0A0E0CJN9, A0A0E0CRF2, A0A0E0CTB8, A0A0E0CTT1, A0A0E0D054, A0A0E0D1C7, A0A0E0D6S2, A0A0E0DE65, A0A0E0DHZ4, A0A0E0DIE3, A0A0E0DSX5, A0A0E0DU21, A0A0E0DUJ5, A0A0E0DYI6, A0A0E0DZU9, A0A0E0E1E4, A0A0E0E1I5, A0A0E0E2P2, A0A0E0E5T7, A0A0E0E5T8, A0A0E0E5T9, A0A0E0E5U0, A0A0E0EB75, A0A0E0EJH9, A0A0E0F0K6, A0A0E0F7D6
Mixed, incl. glucose-6-phosphate 1-epimerase activity, and Caspase domain: A0A0E0BZJ4, A0A0E0C3W9, A0A0E0C4E6, A0A0E0C5J6, A0A0E0C9C0, A0A0E0CB84, A0A0E0CGJ6, A0A0E0CHU9, A0A0E0CLJ8, A0A0E0CP13, A0A0E0CTM1, A0A0E0CW21, A0A0E0D1G8, A0A0E0D1G9, A0A0E0D1H0, A0A0E0D1H2, A0A0E0D1K0, A0A0E0D554, A0A0E0D6H0, A0A0E0DC36, A0A0E0DDX3, A0A0E0DEN7, A0A0E0DHT4, A0A0E0DHY8, A0A0E0DJE3, A0A0E0DQ90, A0A0E0DRI6, A0A0E0DTH5, A0A0E0DTV0, A0A0E0EB04, A0A0E0EGN1, A0A0E0EJJ4, A0A0E0ELF9, A0A0E0EPI2, A0A0E0ERL3, A0A0E0EWP2, A0A0E0EZ38, A0A0E0EZ39, A0A0E0F5G4, A0A0E0F7Y6
Mixed, incl. Glucose-6-phosphate 1-epimerase, and Caspase domain: A0A0E0BZJ4, A0A0E0C3W9, A0A0E0C5J6, A0A0E0C9C0, A0A0E0CGJ6, A0A0E0CHU9, A0A0E0CLJ8, A0A0E0D1G8, A0A0E0D1G9, A0A0E0D1H0, A0A0E0D1H2, A0A0E0D1K0, A0A0E0D6H0, A0A0E0DC36, A0A0E0DDX3, A0A0E0DEN7, A0A0E0DHY8, A0A0E0DJE3, A0A0E0DQ90, A0A0E0DTH5, A0A0E0DTV0, A0A0E0EB04, A0A0E0EGN1, A0A0E0EJJ4, A0A0E0EPI2, A0A0E0ERL3, A0A0E0F7Y6
Mixed, incl. Glucose-6-phosphate 1-epimerase, and Caspase domain: A0A0E0BZJ4, A0A0E0C5J6, A0A0E0C9C0, A0A0E0CGJ6, A0A0E0CHU9, A0A0E0D1G8, A0A0E0D1G9, A0A0E0D1H0, A0A0E0D1H2, A0A0E0D1K0, A0A0E0D6H0, A0A0E0DC36, A0A0E0DHY8, A0A0E0DJE3, A0A0E0DQ90, A0A0E0DTH5, A0A0E0DTV0, A0A0E0EB04, A0A0E0EGN1, A0A0E0EJJ4, A0A0E0ERL3, A0A0E0F7Y6
Glucose-6-phosphate 1-epimerase, and DNA catabolic process, endonucleolytic: A0A0E0BZJ4, A0A0E0C5J6, A0A0E0CGJ6, A0A0E0CHU9, A0A0E0D1K0, A0A0E0D6H0, A0A0E0DHY8, A0A0E0DJE3, A0A0E0EB04, A0A0E0EGN1, A0A0E0EJJ4
Glucose-6-phosphate 1-epimerase: A0A0E0C5J6, A0A0E0CGJ6, A0A0E0D1K0, A0A0E0D6H0, A0A0E0DHY8, A0A0E0EJJ4
Caspase domain: A0A0E0D1G8, A0A0E0D1H0, A0A0E0D1H2, A0A0E0DTH5, A0A0E0ERL3
Xyloglucan:xyloglucosyl transferase activity, and Expansin: A0A0E0CDB9, A0A0E0CJ77, A0A0E0CJ79, A0A0E0CRF2, A0A0E0CTB8, A0A0E0CTT1, A0A0E0D054, A0A0E0D1C7, A0A0E0DHZ4, A0A0E0DSX5, A0A0E0DUJ5, A0A0E0DZU9, A0A0E0E1E4, A0A0E0E1I5, A0A0E0E2P2, A0A0E0E5T7, A0A0E0E5T8, A0A0E0E5T9, A0A0E0E5U0, A0A0E0EB75, A0A0E0EJH9, A0A0E0F0K6, A0A0E0F7D6
Mixed, incl. Uncharacterized ACR, COG1678, and Protein of unknown function DUF760: A0A0E0C4E6, A0A0E0CB84, A0A0E0CP13, A0A0E0CTM1, A0A0E0CW21, A0A0E0D554, A0A0E0DHT4, A0A0E0DRI6, A0A0E0ELF9, A0A0E0EWP2, A0A0E0EZ38, A0A0E0EZ39, A0A0E0F5G4
Uncharacterized ACR, COG1678, and Protein of unknown function DUF760: A0A0E0CTM1, A0A0E0DHT4, A0A0E0EWP2, A0A0E0EZ38, A0A0E0EZ39
Xyloglucan:xyloglucosyl transferase activity, and Expansin: A0A0E0CDB9, A0A0E0CJ77, A0A0E0CJ79, A0A0E0CRF2, A0A0E0CTB8, A0A0E0D054, A0A0E0DHZ4, A0A0E0DSX5, A0A0E0DUJ5, A0A0E0E5T7, A0A0E0E5T8, A0A0E0E5T9, A0A0E0E5U0, A0A0E0EB75, A0A0E0F0K6, A0A0E0F7D6
Mixed, incl. Bax inhibitor 1-related, and Ion gated channel activity: A0A0E0C0J4, A0A0E0C388, A0A0E0C4N2, A0A0E0C7S1, A0A0E0C8B2, A0A0E0CD27, A0A0E0CGY4, A0A0E0CGY5, A0A0E0CH87, A0A0E0CL76, A0A0E0CLL7, A0A0E0CMG6, A0A0E0CP10, A0A0E0CPT7, A0A0E0CQA8, A0A0E0CRT8, A0A0E0D2H4, A0A0E0D378, A0A0E0D5Z6, A0A0E0D6H3, A0A0E0D6Q7, A0A0E0D860, A0A0E0D861, A0A0E0DHJ5, A0A0E0DHT8, A0A0E0DPK4, A0A0E0DR71, A0A0E0DV90, A0A0E0DYL2, A0A0E0E1E2, A0A0E0E848, A0A0E0ECD4, A0A0E0ECZ2, A0A0E0EEX8, A0A0E0EI97, A0A0E0EJF3, A0A0E0EJG6, A0A0E0EJH1, A0A0E0EK71, A0A0E0EKL2, A0A0E0EL58, A0A0E0EPD3, A0A0E0EPD5, A0A0E0ER12, A0A0E0ERM1, A0A0E0EVV5, A0A0E0EZN3, A0A0E0F6H8, A0A0E0F793, A0A0E0FES3
Glycoside hydrolase, family 16, active site, and Root cap: A0A0E0CJ77, A0A0E0CJ79, A0A0E0CTB8, A0A0E0DHZ4, A0A0E0DSX5, A0A0E0DUJ5, A0A0E0E5T7, A0A0E0E5T8, A0A0E0E5T9, A0A0E0E5U0
Mixed, incl. Bax inhibitor 1-related, and Mechanosensitive ion channel: A0A0E0C388, A0A0E0C4N2, A0A0E0C7S1, A0A0E0CH87, A0A0E0CL76, A0A0E0CMG6, A0A0E0CP10, A0A0E0CPT7, A0A0E0CRT8, A0A0E0D2H4, A0A0E0D378, A0A0E0D5Z6, A0A0E0D6H3, A0A0E0D6Q7, A0A0E0D860, A0A0E0D861, A0A0E0DHJ5, A0A0E0DHT8, A0A0E0DPK4, A0A0E0DR71, A0A0E0DYL2, A0A0E0E1E2, A0A0E0E848, A0A0E0EEX8, A0A0E0EI97, A0A0E0EJF3, A0A0E0EJG6, A0A0E0EJH1, A0A0E0EL58, A0A0E0EVV5, A0A0E0EZN3, A0A0E0F6H8, A0A0E0F793, A0A0E0FES3
Mixed, incl. Bax inhibitor 1-related, and Mechanosensitive ion channel: A0A0E0C388, A0A0E0C4N2, A0A0E0C7S1, A0A0E0CL76, A0A0E0CMG6, A0A0E0CPT7, A0A0E0CRT8, A0A0E0D2H4, A0A0E0D6H3, A0A0E0D6Q7, A0A0E0D860, A0A0E0D861, A0A0E0DHJ5, A0A0E0DPK4, A0A0E0DR71, A0A0E0DYL2, A0A0E0E1E2, A0A0E0E848, A0A0E0EJF3, A0A0E0EJG6, A0A0E0EJH1, A0A0E0EVV5, A0A0E0F6H8, A0A0E0F793, A0A0E0FES3
Mixed, incl. Bax inhibitor 1-related, and Choline transporter-like: A0A0E0C388, A0A0E0CMG6, A0A0E0D6H3, A0A0E0D6Q7, A0A0E0D860, A0A0E0DPK4, A0A0E0DR71, A0A0E0E848, A0A0E0EVV5, A0A0E0F6H8, A0A0E0FES3
Choline transporter-like, and Ion gated channel activity: A0A0E0C388, A0A0E0CMG6, A0A0E0DPK4, A0A0E0E848, A0A0E0EVV5, A0A0E0FES3
Bax inhibitor 1-related, and Oil body-associated protein-like: A0A0E0D6H3, A0A0E0D6Q7, A0A0E0D860, A0A0E0DR71, A0A0E0F6H8
Mixed, incl. Mechanosensitive ion channel, and Dienelactone hydrolase family: A0A0E0C7S1, A0A0E0CL76, A0A0E0CPT7, A0A0E0CRT8, A0A0E0D2H4, A0A0E0D861, A0A0E0DHJ5, A0A0E0DYL2, A0A0E0E1E2, A0A0E0EJF3, A0A0E0EJG6, A0A0E0EJH1
Dienelactone hydrolase family, and Zinc finger, C3HC4 RING-type: A0A0E0CL76, A0A0E0CRT8, A0A0E0EJF3, A0A0E0EJG6, A0A0E0EJH1
Mechanosensitive ion channel, and NFACT, RNA-binding domain: A0A0E0C7S1, A0A0E0D2H4, A0A0E0D861, A0A0E0DHJ5, A0A0E0DYL2, A0A0E0E1E2
Glycoside hydrolase, family 16, active site: A0A0E0DHZ4, A0A0E0E5T7, A0A0E0E5T8, A0A0E0E5T9, A0A0E0E5U0
SCAMP family, and Cytochrome b561/Cytochrome b reductase 1-like: A0A0E0D378, A0A0E0D5Z6, A0A0E0DHT8, A0A0E0EEX8, A0A0E0EI97, A0A0E0EL58
Mixed, incl. Putative cyclase, and Pyruvate transport: A0A0E0C0J4, A0A0E0C8B2, A0A0E0CD27, A0A0E0CGY4, A0A0E0CGY5, A0A0E0CQA8, A0A0E0DV90, A0A0E0ECZ2, A0A0E0EK71, A0A0E0EKL2, A0A0E0EPD5, A0A0E0ERM1
Putative cyclase, and Coenzyme Q-binding protein COQ10, START domain: A0A0E0C8B2, A0A0E0CD27, A0A0E0CGY4, A0A0E0EK71, A0A0E0EPD5
Cation/H+ exchanger, and Transport of nucleotide sugars: A0A0E0C693, A0A0E0C7R4, A0A0E0CDT6, A0A0E0CFS9, A0A0E0CH04, A0A0E0CMD2, A0A0E0CTM3, A0A0E0CU68, A0A0E0CUJ4, A0A0E0CXK1, A0A0E0D3K5, A0A0E0D914, A0A0E0DKD3, A0A0E0DL35, A0A0E0DL50, A0A0E0DPL5, A0A0E0DS46, A0A0E0DSU1, A0A0E0DT72, A0A0E0DX36, A0A0E0DY44, A0A0E0DZG2, A0A0E0E2F1, A0A0E0E2V9, A0A0E0E3D0, A0A0E0E3D4, A0A0E0EDF7, A0A0E0EE51, A0A0E0EH68, A0A0E0EJ25, A0A0E0ENF7, A0A0E0ENS1, A0A0E0EQN8, A0A0E0ETS2, A0A0E0EUI4, A0A0E0F224, A0A0E0F839, A0A0E0F915, A0A0E0FEB5
Cation/H+ exchanger, and Transport of nucleotide sugars: A0A0E0C693, A0A0E0C7R4, A0A0E0CDT6, A0A0E0CFS9, A0A0E0CH04, A0A0E0CTM3, A0A0E0CU68, A0A0E0CUJ4, A0A0E0CXK1, A0A0E0D914, A0A0E0DKD3, A0A0E0DL35, A0A0E0DL50, A0A0E0DPL5, A0A0E0DS46, A0A0E0DSU1, A0A0E0DT72, A0A0E0DX36, A0A0E0DY44, A0A0E0E2F1, A0A0E0E2V9, A0A0E0E3D4, A0A0E0EE51, A0A0E0EH68, A0A0E0EJ25, A0A0E0ENF7, A0A0E0ENS1, A0A0E0EQN8, A0A0E0ETS2, A0A0E0EUI4, A0A0E0F224, A0A0E0F839, A0A0E0F915
Cation/H+ exchanger, and Solute carrier family 35 member SLC35F1/F2/F6: A0A0E0CDT6, A0A0E0CTM3, A0A0E0CUJ4, A0A0E0CXK1, A0A0E0D914, A0A0E0DKD3, A0A0E0DPL5, A0A0E0DS46, A0A0E0DSU1, A0A0E0DT72, A0A0E0E2V9, A0A0E0EE51, A0A0E0EH68, A0A0E0ENF7, A0A0E0ENS1, A0A0E0EUI4, A0A0E0F224, A0A0E0F839, A0A0E0F915
Cation/H+ exchanger, and MrfA-like Zn-binding domain: A0A0E0CDT6, A0A0E0CUJ4, A0A0E0DKD3, A0A0E0DS46, A0A0E0DT72, A0A0E0E2V9, A0A0E0EE51, A0A0E0ENF7, A0A0E0ENS1, A0A0E0EUI4
